G1 phase

Organism: Picea abies
Source: Plant Reactome R-PAB-9640760

Inferred computationally, by protein orthology, from the curated rice pathway; names of forms and residue numbers follow that pathway's proteins.

Part of: Mitosis

Steps (the source gives no order; links and order are inferred where one step's product is used by another):

1. Activation of CDK-activating kinase
Homologues of CAK + MA_215550g0010 → CAK:CycH-1
Takes place in: nucleoplasm
Where:
  Homologues of CAK = any of MA_95546g0010, MA_30800g0010
  CAK:CycH-1 = complex of Homologues of CAK, MA_215550g0010
Next: step 3

2. Formation of partially active CDKA:CycD complex
Homologues of CDKA-1 + CycD → CDKA:CycD
Takes place in: nucleoplasm
Where:
  Homologues of CDKA-1 = any of MA_10429863g0010, MA_16797g0020, MA_325398g0010, MA_920994g0010, MA_106416g0010
  CycD = any of MA_17738g0010, Homologues of CycD4-1
  Homologues of CycD4-1 = any of MA_103834g0010, MA_114375g0010, MA_162212g0010, MA_172842g0010, MA_10436212g0010, MA_93221g0010
  CDKA:CycD = complex of Homologues of CDKA-1, CycD
Next: step 3, step 4

3. Formation of active Phospho-CDKA:CycD complex
CDKA:CycD + ATP → Phospho-CDKA:CycD + ADP
Takes place in: nucleoplasm
Enzyme or catalyst: CAK:CycH-1, cyclin-dependent protein serine/threonine kinase activity (EC 2.7.11.22)
Where:
  Phospho-CDKA:CycD = complex of CycD, Homologues of Phospho-CDKA-1
  Homologues of Phospho-CDKA-1 = any of phospho-MA_10429863g0010, phospho-MA_16797g0020, phospho-MA_325398g0010, phospho-MA_920994g0010, phospho-MA_106416g0010
  phospho-MA_10429863g0010: with phosphorylated residue
  phospho-MA_16797g0020: with phosphorylated residue
  phospho-MA_325398g0010: with phosphorylated residue
  phospho-MA_920994g0010: with phosphorylated residue
  phospho-MA_106416g0010: with phosphorylated residue

4. Inactivation of CDKA:CycD complex by binding of CDK inhibitors
KRP + CDKA:CycD → CDKA:CycD:KRP
Takes place in: nucleoplasm
Where:
  KRP = any of Homologues of KRP1, MA_954050g0010
  Homologues of KRP1 = any of MA_9042044g0010, MA_178794g0010, MA_96131g0010
  CDKA:CycD:KRP = complex of KRP, CDKA:CycD

Members (19): MA_103834g0010, MA_10429863g0010, MA_10436212g0010, MA_106416g0010, MA_114375g0010, MA_162212g0010, MA_16797g0020, MA_172842g0010, MA_17738g0010, MA_178794g0010, MA_215550g0010, MA_30800g0010, MA_325398g0010, MA_9042044g0010, MA_920994g0010, MA_93221g0010, MA_954050g0010, MA_95546g0010, MA_96131g0010